L-arabinan degradation in Alkalicoccus daliensis

Class: Glycan metabolism. Proteins placed by automatic annotation (unreviewed entries).

Other members. Genes: SAMN04488053_105133 (A0A1H0FXC6), SAMN04488053_105143 (A0A1H0FXX7)
